EMBL GEMs Sphaerochaeta coccoides DSM 17374: Murein Biosynthesis
Organism: Sphaerochaeta coccoides DSM 17374
3 reactions and 1 gene.
The model file names no subsystems; reactions are grouped by the subsystem or pathway that their identifiers have in BiGG, VMH, KEGG or MetaCyc, so a group may be only a fragment of its pathway.

1. Murein polymerizing transglycosylase (MPTG)
   2 Undecaprenyl-diphospho-N-acetylmuramoyl-(N-acetylglucosamine)-L-ala-D-glu-meso-2,6-diaminopimeloyl-D-ala-D-ala [cytosol] -> 2 H+ [cytosol] + 2 Undecaprenyl diphosphate [cytosol] + Two linked disacharide pentapeptide murein units (uncrosslinked, middle of chain) [periplasm]
   Genes: WP_013739265.1

2. Murein crosslinking transpeptidase 1A:(A2pm->D-ala) (periplasm) (MCTP1App)
   Two linked disacharide pentapeptide murein units (uncrosslinked, middle of chain) -> D-Alanine + Two disacharide linked murein units, pentapeptide crosslinked tetrapeptide (A2pm->D-ala) (middle of chain)  (periplasm)

3. Murein L,D-carboxypeptidase (murein5px4p) (periplasm) (MLDCP1App), EC 3.4.17.13
   H2O + Two disacharide linked murein units, pentapeptide crosslinked tetrapeptide (A2pm->D-ala) (middle of chain) -> D-Alanyl-D-alanine + Two disacharide linked murein units, tripeptide crosslinked tetrapeptide (A2pm->D-ala) (middle of chain)  (periplasm)